Organism: Kluyvera genomosp. 2. Proteins placed by automatic annotation (unreviewed entries).

Sub-pathway: AMP from IMP
Step 1 of 2: adenylosuccinate synthase (EC 6.3.4.4). Genes: purA (C8256_13175, A0A2T2Y1D0)
  IMP + L-aspartate + GTP = N(6)-(1,2-dicarboxyethyl)-AMP + GDP + phosphate + 2 H(+) [RHEA:15753]
Step 2 of 2: adenylosuccinate lyase (EC 4.3.2.2). Genes: C8256_10220 (A0A2T2Y329)
  (2S)-2-[5-amino-1-(5-phospho-beta-D-ribosyl)imidazole-4-carboxamido]succinate = 5-amino-1-(5-phospho-beta-D-ribosyl)imidazole-4-carboxamide + fumarate [RHEA:23920]
  N(6)-(1,2-dicarboxyethyl)-AMP = fumarate + AMP [RHEA:16853]

Pathway: AMP biosynthesis via de novo pathway (purine metabolism) in Kluyvera genomosp. 2.
